Thyroid hormone biosynthesis in Seriola lalandi dorsalis

Class: Hormone biosynthesis. Proteins placed by automatic annotation (unreviewed entries).

Member: NAD(P)H oxidase (H2O2-forming) (EC 1.6.3.1). Genes: ENSSLDG00000004971.1 (A0A3B4WQY0)
  NADH + O2 + H(+) = H2O2 + NAD(+) [RHEA:11264]
  NADPH + O2 + H(+) = H2O2 + NADP(+) [RHEA:11260]
